A KEGG organism pathway
Organism: Streptomyces sp. NL15-2K (Prokaryotes > Bacteria > Actinomycetota > Streptomyces)
Projected from a reference pathway through KEGG orthologs, so not all of it need apply to this organism.

[Reaction sequence 1]
Step 1: Sulfate <=> Adenylyl sulfate. ATP + Sulfate <=> Diphosphate + Adenylyl sulfate (R00529, EC 2.7.7.4). Catalysed by sulfate adenylyltransferase subunit 1: Q4V64_40640; sulfate adenylyltransferase subunit 2: cysD (Q4V64_40645).
Step 2: Adenylyl sulfate => 3'-Phosphoadenylyl sulfate. ATP + Adenylyl sulfate <=> ADP + 3'-Phosphoadenylyl sulfate (R00509, EC 2.7.1.25). Catalysed by adenylylsulfate kinase: cysC (Q4V64_40650), Q4V64_45165.
Step 3: 3'-Phosphoadenylyl sulfate => Sulfite. Thioredoxin + 3'-Phosphoadenylyl sulfate <=> Thioredoxin disulfide + Sulfite + Adenosine 3',5'-bisphosphate (R02021, EC 1.8.4.8). Catalysed by phosphoadenosine phosphosulfate reductase: Q4V64_40655.
Step 4: Sulfite <=> Hydrogen sulfide. Hydrogen sulfide + 3 NADP+ + 3 H2O <=> Sulfite + 3 NADPH + 3 H+ (R00858, EC 1.8.1.2). Catalysed by sulfite reductase (NADPH) flavoprotein alpha-component: Q4V64_39410. Alternatively: Hydrogen sulfide + 6 Oxidized ferredoxin + 3 H2O <=> Sulfite + 6 Reduced ferredoxin + 6 H+ (R00859, EC 1.8.7.1). Catalysed by sulfite reductase (ferredoxin): Q4V64_40665.

[Further reactions]
O-Acetyl-L-serine + Hydrogen sulfide => L-Cysteine. O-Acetyl-L-serine + Hydrogen sulfide <=> L-Cysteine + Acetate (R00897, EC 2.5.1.47). Catalysed by cysteine synthase: Q4V64_49740.
Thiosulfate => Tetrathionate. 2 Thiosulfate + Decylubiquinone <=> Tetrathionate + Decylubiquinol (R07177, EC 1.8.5.2). Catalysed by thiosulfate dehydrogenase (quinone) large subunit: Q4V64_22740, Q4V64_31815.
3'-Phosphoadenylyl sulfate => Adenylyl sulfate. 3'-Phosphoadenylyl sulfate + H2O <=> Adenylyl sulfate + Orthophosphate (R00508, EC 3.1.3.7). Catalysed by 3'(2'), 5'-bisphosphate nucleotidase: Q4V64_43420.
O-Succinyl-L-homoserine + Hydrogen sulfide => Succinate + L-Homocysteine. O-Succinyl-L-homoserine + Hydrogen sulfide <=> L-Homocysteine + Succinate (R01288, EC 2.5.1.48). Catalysed by cystathionine gamma-synthase: Q4V64_33115.
Thiosulfate => Sulfite. Thiosulfate + Cyanide ion <=> Sulfite + Thiocyanate (R01931, EC 2.8.1.1). Catalysed by thiosulfate/3-mercaptopyruvate sulfurtransferase: Q4V64_23960, Q4V64_39070, Q4V64_50125.
L-Homoserine => O-Succinyl-L-homoserine. Succinyl-CoA + L-Homoserine <=> CoA + O-Succinyl-L-homoserine (R01777, EC 2.3.1.46). Catalysed by homoserine O-acetyltransferase/O-succinyltransferase: Q4V64_01535.
Alkanesulfonate => Sulfite. Alkanesulfonate + Reduced FMN + Oxygen <=> Aldehyde + FMN + Sulfite + H2O (R07210, EC 1.14.14.5). Catalysed by FMN reductase: Q4V64_15700, ssuE (Q4V64_41420), ssuE (Q4V64_01325); alkanesulfonate monooxygenase: Q4V64_41390, Q4V64_48215, Q4V64_50105, Q4V64_01280, Q4V64_01315.
Dimethyl sulfone => Methanesulfonic acid. Dimethyl sulfone + 2 Reduced FMN + 2 Oxygen <=> Methanesulfonic acid + Formaldehyde + 2 FMN + 2 H2O (R10203, EC 1.14.14.35). Catalysed by dimethylsulfone monooxygenase: sfnG (Q4V64_01330).
Methanesulfonic acid => Sulfite. Methanesulfonic acid + Reduced FMN + Oxygen <=> FMN + Sulfite + H2O + Formaldehyde (R10206, EC 1.14.14.34, 1.14.14.5). Catalysed by FMN reductase: Q4V64_15700, ssuE; alkanesulfonate monooxygenase: Q4V64_41390, Q4V64_48215, Q4V64_50105, Q4V64_01280, Q4V64_01315.

[Other genes on the map]
Q4V64_17065: ABC transporter substrate-binding protein [K15553]
Q4V64_40635: aliphatic sulfonate ABC transporter substrate-binding protein [K15553]
Q4V64_41425: ABC transporter substrate-binding protein [K15553]
Q4V64_41935: aliphatic sulfonate ABC transporter substrate-binding protein [K15553]
Q4V64_48220: ABC transporter substrate-binding protein [K15553]
Q4V64_50100: ABC transporter substrate-binding protein [K15553]
Q4V64_50110: ABC transporter substrate-binding protein [K15553]
Q4V64_40625: ABC transporter permease [K15554]
Q4V64_41430: ABC transporter permease [K15554]
Q4V64_48230: ABC transporter permease [K15554]
Q4V64_50120: ABC transporter permease [K15554]
Q4V64_40630: ABC transporter ATP-binding protein [K15555; EC 7.6.2.14]
Q4V64_41435: ABC transporter ATP-binding protein [K15555; EC 7.6.2.14]
Q4V64_48225: ABC transporter ATP-binding protein [K15555; EC 7.6.2.14]
Q4V64_50115: ABC transporter ATP-binding protein [K15555; EC 7.6.2.14]

This pathway is Sulfur metabolism - Streptomyces sp. NL15-2K.
KEGG pathway kbu00920
Class: Metabolism > Energy metabolism

[Modules complete in this genome]
Assimilatory sulfate reduction, sulfate => H2S (M00176)
